Phospholipid metabolism in Blautia hydrogenotrophica DSM 10507

Class: Lipid metabolism. Proteins placed by automatic annotation (unreviewed entries).

Member: acyl phosphate:glycerol-3-phosphate acyltransferase (EC 2.3.1.275). Genes: plsY (RUMHYD_00308, C0CHJ4)
  an acyl phosphate + sn-glycerol 3-phosphate = a 1-acyl-sn-glycero-3-phosphate + phosphate [RHEA:34075]
Member: phosphate acyltransferase (EC 2.3.1.274). Genes: plsX (RUMHYD_00268, C0CHF4)
  a fatty acyl-[ACP] + phosphate = an acyl phosphate + holo-[ACP] [RHEA:42292]
